Organism: Bifidobacterium erythrocebi. Proteins placed by automatic annotation (unreviewed entries).

Sub-pathway: L-glutamate 5-semialdehyde from L-glutamate
Step 1 of 2: glutamate 5-kinase (EC 2.7.2.11). Genes: proB (G1C98_0130, A0A7Y0ES58)
  L-glutamate + ATP = L-glutamyl 5-phosphate + ADP [RHEA:14877]
Step 2 of 2: glutamate-5-semialdehyde dehydrogenase (EC 1.2.1.41). Genes: proA (G1C98_1178, A0A7Y0EU30)
  L-glutamate 5-semialdehyde + phosphate + NADP(+) = L-glutamyl 5-phosphate + NADPH + H(+) [RHEA:19541]

Sub-pathway: L-proline from L-glutamate 5-semialdehyde
Step 1 of 1: pyrroline-5-carboxylate reductase (EC 1.5.1.2). Genes: proC (G1C98_1063, A0A7Y0ETV7)
  L-proline + NAD(+) = (S)-1-pyrroline-5-carboxylate + NADH + 2 H(+) [RHEA:14105]
  L-proline + NADP(+) = (S)-1-pyrroline-5-carboxylate + NADPH + 2 H(+) [RHEA:14109]

Pathway: L-proline biosynthesis (amino-acid biosynthesis) in Bifidobacterium erythrocebi.
